Malonyl-CoA biosynthesis in Enterococcus rivorum

Class: Lipid metabolism. Proteins placed by automatic annotation (unreviewed entries).

Sub-pathway: malonyl-CoA from acetyl-CoA
Step 1 of 1: biotin carboxylase (EC 6.3.4.14). Genes: BCR26_16840 (A0A1E5KTY6)
  N(6)-biotinyl-L-lysyl-[protein] + hydrogencarbonate + ATP = N(6)-carboxybiotinyl-L-lysyl-[protein] + ADP + phosphate + H(+) [RHEA:13501]
Step 1 of 1: acetyl-CoA carboxytransferase (EC 2.1.3.15). Genes: accA (BCR26_16830, A0A1E5KTW8), accD (BCR26_16835, A0A1E5KU03)
  N(6)-carboxybiotinyl-L-lysyl-[protein] + acetyl-CoA = N(6)-biotinyl-L-lysyl-[protein] + malonyl-CoA [RHEA:54728]
